DTTP biosynthesis in Laccaria bicolor S238N-H82

Class: Pyrimidine metabolism. Proteins placed by automatic annotation (unreviewed entries).

Member: thymidylate synthase (EC 2.1.1.45). Genes: LACBIDRAFT_192231 (B0DZY1)
  dUMP + (6R)-5,10-methylene-5,6,7,8-tetrahydrofolate = 7,8-dihydrofolate + dTMP [RHEA:12104]
